N-acetylneuraminate degradation in Ornithinimicrobium ciconiae

Class: Amino-sugar metabolism. Proteins placed by automatic annotation (unreviewed entries).

Sub-pathway: D-fructose 6-phosphate from N-acetylneuraminate
Step 3 of 5: N-acylglucosamine-6-phosphate 2-epimerase (EC 5.1.3.9). Genes: FNH13_04925 (A0A516G8B4)
  an N-acyl-D-glucosamine 6-phosphate = an N-acyl-D-mannosamine 6-phosphate [RHEA:23932]
Step 5 of 5: glucosamine-6-phosphate deaminase (EC 3.5.99.6). Genes: nagB (FNH13_04930, A0A516G8B8)
  alpha-D-glucosamine 6-phosphate + H2O = beta-D-fructose 6-phosphate + NH4(+) [RHEA:12172]
